UMP biosynthesis via de novo pathway in Bacillus thermotolerans

Class: Pyrimidine metabolism. Proteins placed by automatic annotation (unreviewed entries).

Sub-pathway: (S)-dihydroorotate from bicarbonate
Step 1 of 3: carbamoyl-phosphate synthase (glutamine-hydrolyzing) (EC 6.3.5.5); glutaminase (EC 3.5.1.2). Genes: carA (QY95_00143, A0A0F5I9K2)
  hydrogencarbonate + L-glutamine + 2 ATP + H2O = carbamoyl phosphate + L-glutamate + 2 ADP + phosphate + 2 H(+) [RHEA:18633]
  L-glutamine + H2O = L-glutamate + NH4(+) [RHEA:15889]
Step 1 of 3: carbamoyl-phosphate synthase (glutamine-hydrolyzing) (EC 6.3.5.5); carbamoyl-phosphate synthase (ammonia) (EC 6.3.4.16). Genes: carB (QY95_00144, A0A0F5IAF0)
  hydrogencarbonate + L-glutamine + 2 ATP + H2O = carbamoyl phosphate + L-glutamate + 2 ADP + phosphate + 2 H(+) [RHEA:18633]
  hydrogencarbonate + NH4(+) + 2 ATP = carbamoyl phosphate + 2 ADP + phosphate + 2 H(+) [RHEA:18029]
Step 2 of 3: aspartate carbamoyltransferase (EC 2.1.3.2). Genes: pyrB (QY95_00141, A0A0F5IAT7)
  carbamoyl phosphate + L-aspartate = N-carbamoyl-L-aspartate + phosphate + H(+) [RHEA:20013]
Step 3 of 3: dihydroorotase (EC 3.5.2.3). Genes: pyrC (QY95_00142, A0A0F5IA21)
  (S)-dihydroorotate + H2O = N-carbamoyl-L-aspartate + H(+) [RHEA:24296]

Sub-pathway: UMP from orotate
Step 1 of 2: orotate phosphoribosyltransferase (EC 2.4.2.10). Genes: pyrE (QY95_00148, A0A0F5I9K7)
  orotidine 5'-phosphate + diphosphate = orotate + 5-phospho-alpha-D-ribose 1-diphosphate [RHEA:10380]
Step 2 of 2: orotidine-5'-phosphate decarboxylase (EC 4.1.1.23). Genes: pyrF (QY95_00147, A0A0F5IA26)
  orotidine 5'-phosphate + H(+) = UMP + CO2 [RHEA:11596]

Not placed at a step:
Member: dihydroorotate oxidase (fumarate) (EC 1.3.98.1). Genes: pyrD (QY95_00146, A0A0F5IAT9)
  (S)-dihydroorotate + fumarate = orotate + succinate [RHEA:30059]
  (S)-dihydroorotate + A = orotate + AH2 [RHEA:18073]
Other members. Genes: pyrK (QY95_00145, A0A0F5I9U2)
